CDP-diacylglycerol biosynthesis in Brachybacterium nesterenkovii

Class: Phospholipid metabolism. Proteins placed by automatic annotation (unreviewed entries).

Sub-pathway: CDP-diacylglycerol from sn-glycerol 3-phosphate
Step 3 of 3: phosphatidate cytidylyltransferase (EC 2.7.7.41). Genes: FM110_03095 (A0A1X6WUR6)
  a 1,2-diacyl-sn-glycero-3-phosphate + CTP + H(+) = a CDP-1,2-diacyl-sn-glycerol + diphosphate [RHEA:16229]
